Organism: Maribius THAF1, genome GCF_009363795.1 (Alphaproteobacteria); 3 of 6 orthologous groups of one pathway present.

- PpsA, Phosphoenolpyruvate synthase/pyruvate phosphate dikinase (COG0574; EC 2.7.9.1;EC 2.7.9.2): FIU81_RS02300 (WP_124110890.1, 859 aa)
- PckA, Phosphoenolpyruvate carboxykinase, ATP-dependent (COG1866; EC 4.1.1.49): FIU81_RS12670 (WP_124110721.1, 532 aa)
- SuhB, Archaeal fructose-1,6-bisphosphatase (COG0483; EC 3.1.3.11): FIU81_RS03150 (WP_124111493.1, 276 aa), FIU81_RS04575 (WP_124112320.1, 265 aa), FIU81_RS09880 (WP_124111696.1, 259 aa), FIU81_RS14855 (WP_124110306.1, 254 aa)
Not found in this genome: PckG (COG1274), Fbp (COG0158), FbpC (COG3855)

Pathway or system: Gluconeogenesis.
